Organism: Hydrogenophilus thermoluteolus. Proteins placed by automatic annotation (unreviewed entries).

Sub-pathway: AMP from IMP
Step 1 of 2: adenylosuccinate synthase (EC 6.3.4.4). Genes: purA (HPTL_0437, A0A2Z6DWC4)
  IMP + L-aspartate + GTP = N(6)-(1,2-dicarboxyethyl)-AMP + GDP + phosphate + 2 H(+) [RHEA:15753]
Step 2 of 2: adenylosuccinate lyase (EC 4.3.2.2). Genes: HPTL_0782 (A0A2Z6DX70)
  (2S)-2-[5-amino-1-(5-phospho-beta-D-ribosyl)imidazole-4-carboxamido]succinate = 5-amino-1-(5-phospho-beta-D-ribosyl)imidazole-4-carboxamide + fumarate [RHEA:23920]
  N(6)-(1,2-dicarboxyethyl)-AMP = fumarate + AMP [RHEA:16853]

Pathway: AMP biosynthesis via de novo pathway (purine metabolism) in Hydrogenophilus thermoluteolus.
